# Protein modification > targeting peptide maturation > endomembrane system > SPC endoplasmic signal peptidase complex > catalytic component SEC11

Organism: Chara braunii
Source: MapMan bin assignment (PLAZA 5.0)

Genes assigned to this bin (1):
- CBR_g8987

Identifier: 18.11.1.1.1
Parent bin: Protein modification > targeting peptide maturation > endomembrane system > SPC endoplasmic signal peptidase complex
